A KEGG organism pathway
Organism: Alistipes finegoldii (Prokaryotes > Bacteria > Bacteroidota > Alistipes)
Genes are placed on KEGG's reference pathway by orthology. The organism may not use every step.

## Reaction sequence 1 (genes listed for only part of it)
Step 1: L-Aspartate => 4-Phospho-L-aspartate. ATP + L-Aspartate <=> ADP + 4-Phospho-L-aspartate (R00480, EC 2.7.2.4). Catalysed by aspartate kinase: Alfi_0907.
Step 2: 4-Phospho-L-aspartate => L-Aspartate 4-semialdehyde. L-Aspartate 4-semialdehyde + Orthophosphate + NADP+ <=> 4-Phospho-L-aspartate + NADPH + H+ (R02291, EC 1.2.1.11). Catalysed by aspartate-semialdehyde dehydrogenase: Alfi_0902.
Step 3: L-Aspartate 4-semialdehyde <=> L-Homoserine. L-Homoserine + NAD+ <=> L-Aspartate 4-semialdehyde + NADH + H+ (R01773, EC 1.1.1.3). Catalysed by homoserine dehydrogenase: Alfi_3251. Alternatively: L-Homoserine + NADP+ <=> L-Aspartate 4-semialdehyde + NADPH + H+ (R01775, EC 1.1.1.3). Catalysed by homoserine dehydrogenase: Alfi_3251.
Step 4: L-Homoserine <=> O-Succinyl-L-homoserine. Succinyl-CoA + L-Homoserine <=> CoA + O-Succinyl-L-homoserine (R01777, EC 2.3.1.46). Catalysed by homoserine O-acetyltransferase/O-succinyltransferase: Alfi_3250.
Step 5: O-Succinyl-L-homoserine => L-Cystathionine. Reaction R03260. No gene is listed for this step.
Step 6: From the product of step 3: L-Homoserine => O-Phospho-L-homoserine. ATP + L-Homoserine <=> ADP + O-Phospho-L-homoserine (R01771, EC 2.7.1.39). Catalysed by homoserine kinase: Alfi_1456.
Step 7: O-Phospho-L-homoserine => L-Cystathionine. Reaction R13363. No gene is listed for this step.
Step 8: L-Cystathionine => L-Homocysteine. L-Cystathionine + H2O <=> L-Homocysteine + Ammonia + Pyruvate (R01286, EC 4.4.1.13). Catalysed by cysteine-S-conjugate beta-lyase: Alfi_3028.
Step 9: L-Homocysteine => L-Methionine. 5-Methyltetrahydrofolate + L-Homocysteine <=> Tetrahydrofolate + L-Methionine (R00946, EC 2.1.1.13). Catalysed by 5-methyltetrahydrofolate--homocysteine methyltransferase: Alfi_0414.

## Reaction sequence 2 (genes listed for only part of it)
Step 1: L-Methionine => S-Adenosyl-L-methionine. Orthophosphate + Diphosphate + S-Adenosyl-L-methionine <=> ATP + L-Methionine + H2O (R00177, EC 2.5.1.6). Catalysed by S-adenosylmethionine synthetase: Alfi_0396.
Step 2: S-Adenosyl-L-methionine => S-Adenosyl-L-homocysteine. S-Adenosyl-L-methionine + DNA cytosine <=> S-Adenosyl-L-homocysteine + 5-Methylcytosine in DNA (R04858, EC 2.1.1.37). Catalysed by DNA (cytosine-5)-methyltransferase 1: Alfi_0829, Alfi_0194, Alfi_1857.
Step 3: S-Adenosyl-L-homocysteine => L-Homocysteine. S-Adenosyl-L-homocysteine + H2O <=> Adenosine + L-Homocysteine (R00192, EC 3.13.2.1). Catalysed by adenosylhomocysteinase: Alfi_2473.
Step 4: L-Serine + L-Homocysteine => L-Cystathionine. Reaction R01290. No gene is listed for this step.

## Further reactions
- Methanethiol => L-Methionine. O-Acetyl-L-homoserine + Methanethiol <=> L-Methionine + Acetate (R00651, EC 2.5.1.49). Catalysed by O-acetylhomoserine (thiol)-lyase: Alfi_3249.
- 5'-Methylthioadenosine => 5'-S-Methyl-5'-thioinosine. 5'-Methylthioadenosine + H2O <=> 5'-S-Methyl-5'-thioinosine + Ammonia (R09660, EC 3.5.4.31). Catalysed by 5-methylthioadenosine/S-adenosylhomocysteine deaminase: Alfi_0031.
- S-Inosyl-L-homocysteine => S-Adenosyl-L-homocysteine. S-Adenosyl-L-homocysteine + H2O <=> S-Inosyl-L-homocysteine + Ammonia (R00193, EC 3.5.4.28). Catalysed by 5-methylthioadenosine/S-adenosylhomocysteine deaminase: Alfi_0031.
- L-Homoserine => O-Acetyl-L-homoserine. Acetyl-CoA + L-Homoserine <=> CoA + O-Acetyl-L-homoserine (R01776, EC 2.3.1.31). Catalysed by homoserine O-acetyltransferase/O-succinyltransferase: Alfi_3250.
- O-Acetyl-L-homoserine => L-Homocysteine. O-Acetyl-L-homoserine + Hydrogen sulfide <=> L-Homocysteine + Acetate (R01287, EC 2.5.1.49). Catalysed by O-acetylhomoserine (thiol)-lyase: Alfi_3249.
- O-Acetyl-L-homoserine => L-Homocysteine. O-Acetyl-L-homoserine + Thiosulfate + Thioredoxin + H+ <=> L-Homocysteine + Sulfite + Thioredoxin disulfide + Acetate (R02026). Catalysed by O-acetylhomoserine (thiol)-lyase: Alfi_3249.
- 2-Oxobutanoate <=> (S)-2-Aminobutanoate. (S)-2-Aminobutanoate + 2-Oxoglutarate <=> 2-Oxobutanoate + L-Glutamate (R10991, EC 2.6.1.42). Catalysed by branched-chain amino acid aminotransferase: Alfi_1490.
- L-Cysteine <=> Pyruvate. L-Cysteine + H2O <=> Hydrogen sulfide + Pyruvate + Ammonia (R00782, EC 4.4.1.13). Catalysed by cysteine-S-conjugate beta-lyase: Alfi_3028.
- 3-Sulfino-L-alanine => 3-Sulfinylpyruvate. 3-Sulfino-L-alanine + 2-Oxoglutarate <=> 3-Sulfinylpyruvate + L-Glutamate (R02619, EC 2.6.1.1). Catalysed by aspartate aminotransferase: Alfi_2055.
- L-Cysteine <=> Mercaptopyruvate. L-Cysteine + 2-Oxoglutarate <=> Mercaptopyruvate + Glutamate (R00896, EC 2.6.1.1). Catalysed by aspartate aminotransferase: Alfi_2055.
- L-Cysteate <=> 3-Sulfopyruvate. L-Cysteate + 2-Oxoglutarate <=> 3-Sulfopyruvate + L-Glutamate (R02433, EC 2.6.1.1). Catalysed by aspartate aminotransferase: Alfi_2055.
- L-Cystine => Thiocysteine. L-Cystine + H2O <=> Pyruvate + Ammonia + Thiocysteine (R02408, EC 4.4.1.13). Catalysed by cysteine-S-conjugate beta-lyase: Alfi_3028.
- L-Serine => Dehydroalanine. L-Serine <=> Dehydroalanine + H2O (R00590, EC 4.3.1.17). Catalysed by L-serine dehydratase: Alfi_2052.
- O-Phospho-L-serine <=> 3-Phosphonooxypyruvate. O-Phospho-L-serine + 2-Oxoglutarate <=> 3-Phosphonooxypyruvate + L-Glutamate (R04173, EC 2.6.1.52). Catalysed by phosphoserine aminotransferase: Alfi_3275.
- 3-Phosphonooxypyruvate <=> 3-Phospho-D-glycerate. 3-Phospho-D-glycerate + NAD+ <=> 3-Phosphonooxypyruvate + NADH + H+ (R01513, EC 1.1.1.95). Catalysed by D-3-phosphoglycerate dehydrogenase / 2-oxoglutarate reductase: Alfi_3274.
- O-Acetyl-L-serine => S-Sulfo-L-cysteine. O-Acetyl-L-serine + Thiosulfate <=> S-Sulfo-L-cysteine + Acetate (R03132, EC 2.5.1.144). Catalysed by S-sulfo-L-cysteine synthase (O-acetyl-L-serine-dependent): Alfi_2104.
- (2R)-3-Sulfolactate <=> 3-Sulfopyruvate. (2R)-3-Sulfolactate + NAD+ <=> 3-Sulfopyruvate + NADH + H+ (R07136, EC 1.1.1.37). Catalysed by malate dehydrogenase: Alfi_0936, Alfi_1169.

## Compounds on the reference map, across all species
S-Adenosyl-L-methionine; S-Adenosyl-L-homocysteine; Pyruvate; L-Alanine; L-Aspartate; Glutathione; Sulfate; L-Serine; L-Methionine; Sulfite; L-Cysteine; 2-Oxobutanoate; L-Homocysteine; 5'-Methylthioadenosine; 3-Phospho-D-glycerate; L-Homoserine; Hydrogen sulfide; Methanethiol; L-Aspartate 4-semialdehyde; L-Cystine; L-Cysteate; 3-Sulfino-L-alanine; D-Cysteine; Mercaptopyruvate; O-Acetyl-L-serine; O-Phospho-L-serine; O-Acetyl-L-homoserine; O-Succinyl-L-homoserine; S-Adenosylmethioninamine; 4-Methylthio-2-oxobutanoic acid; 1-Aminocyclopropane-1-carboxylate; L-Homocystine; Thiocysteine; Dehydroalanine; L-Cystathionine; (S)-2-Aminobutanoate; L-Methionine S-oxide; 4-Phospho-L-aspartate; 5-Methylthio-D-ribose; N-Formylmethionine; 3-Phosphonooxypyruvate; S-Inosyl-L-homocysteine; S-Ribosyl-L-homocysteine; S-Methyl-5-thio-D-ribose 1-phosphate; S-Methyl-5-thio-D-ribulose 1-phosphate; Nicotianamine; Aminoacyl-L-methionine; S-Glutathionyl-L-cysteine; 3-Sulfinylpyruvate; 3-Sulfopyruvate; 3-Mercaptolactate; S-Sulfo-L-cysteine; Ethylene; 3-(Methylthio)propanoate; Sulfur dioxide; 1-Deoxy-D-xylulose 5-phosphate; HSO3-; (S)-3-Sulfolactate; (2R)-3-Sulfolactate; 1,2-Dihydroxy-5-(methylthio)pent-1-en-3-one; 2,3-Diketo-5-methylthiopentyl-1-phosphate; 2-Hydroxy-3-keto-5-methylthiopentenyl-1-phosphate; N-Acyl-L-homoserine lactone; 5'-S-Methyl-5'-thioinosine; gamma-L-Glutamyl-L-2-aminobutyrate; Ophthalmate; S-Methyl-1-thio-D-xylulose 5-phosphate

Name of this pathway: Cysteine and methionine metabolism - Alistipes finegoldii
KEGG pathway afd00270
Class: Metabolism > Amino acid metabolism

Cysteine and methionine are sulfur-containing amino acids. Cysteine is synthesized from serine through different pathways in different organism groups. In bacteria and plants, cysteine is converted from serine (via acetylserine) by transfer of hydrogen sulfide. In animals, methionine-derived homocysteine is used as sulfur source and its condensation product with serine (cystathionine) is converted to cysteine. Cysteine is metabolized to pyruvate in multiple routes. Methionine is an essential amino acid, which animals cannot synthesize. In bacteria and plants, methionine is synthesized from aspartate. S-Adenosylmethionine (SAM), synthesized from methionine and ATP, is a methyl group donor in many important transfer reactions including DNA methylation for regulation of gene expression. SAM may also be used to regenerate methionine in the methionine salvage pathway.

## Related pathways
- Glycolysis / Gluconeogenesis; Alanine, aspartate and glutamate metabolism; Glycine, serine and threonine metabolism; Valine, leucine and isoleucine biosynthesis; Taurine and hypotaurine metabolism; Glutathione metabolism; Pyruvate metabolism; Propanoate metabolism; Pantothenate and CoA biosynthesis; Terpenoid backbone biosynthesis; Sulfur metabolism
